Cationic antimicrobial peptide (CAMP) resistance - Desulfotalea psychrophila
KEGG pathway dps01503
Organism: Desulfotalea psychrophila (Prokaryotes > Bacteria > Thermodesulfobacteriota > Desulfotalea)
The steps and any description are KEGG's general ones. This genome's genes are matched to them by orthology.
Class: Human Diseases > Drug resistance: antimicrobial

Interactions and regulation (reference wiring, genes placed by orthology):
- Key: -> activation, -| inhibition, => induced expression, =| repressed expression, --- binding, -+- dissociation, ..> indirect effect, -/- lost interaction, ... state change.
- DP1698 [acrA]/DP2123 [acrA] --- DP1697 [acrB]/DP2122 [acrB]
- DP2943 [lpxA] -> KDO2-lipid A

Genes:
- DP0308: related to serine proteinase [K04771; EC 3.4.21.107]
- DP0755: probable serine protease DegQ [Precursor] [K04771; EC 3.4.21.107]
- DP1645: probable peptidyl-prolyl cis-trans isomerase [K03767; EC 5.2.1.8]
- DP1698: related to acriflavine resistance protein E [Precursor] septum formation and cell membrane permeability [K03585]
- DP2123: related to multidrug-efflux transport protein A precursor [K03585]
- DP1697: probable acriflavine resistance protein B [K18138]
- DP2122: related to multidrug-efflux transport protein [K18138]
- DP2943: probable acyl-[acyl-carrier-protein]--UDP-N-acetylglucosamine O-acyltransferase [K00677; EC 2.3.1.129]
